RNA biosynthesis > RNA polymerase II-dependent transcription > transcription initiation > TATA box-binding protein (TBP) regulation > NC2 regulator heterodimer
Physcomitrium patens, MapMan bin assignment (PLAZA 5.0)

Identifier: 15.3.3.6.1
Parent bin: RNA biosynthesis > RNA polymerase II-dependent transcription > transcription initiation > TATA box-binding protein (TBP) regulation
Child terms with annotated genes: RNA biosynthesis > RNA polymerase II-dependent transcription > transcription initiation > TATA box-binding protein (TBP) regulation > NC2 regulator heterodimer > component alpha (3); RNA biosynthesis > RNA polymerase II-dependent transcription > transcription initiation > TATA box-binding protein (TBP) regulation > NC2 regulator heterodimer > component beta (2)

RNA biosynthesis > RNA polymerase II-dependent transcription > transcription initiation > TATA box-binding protein (TBP) regulation > NC2 regulator heterodimer > component alpha (3):
LOC112279410 LOC112281461 LOC112286141

RNA biosynthesis > RNA polymerase II-dependent transcription > transcription initiation > TATA box-binding protein (TBP) regulation > NC2 regulator heterodimer > component beta (2):
LOC112287498 LOC112279508
